(R)-mevalonate degradation in Bordetella genomosp. 5

Class: Metabolic intermediate metabolism. Proteins placed by automatic annotation (unreviewed entries).

Sub-pathway: (S)-3-hydroxy-3-methylglutaryl-CoA from (R)-mevalonate
Step 1 of 1: hydroxymethylglutaryl-CoA reductase (EC 1.1.1.88). Genes: CAL25_10750 (A0A261TQP1)
  (R)-mevalonate + 2 NAD(+) + CoA = (3S)-3-hydroxy-3-methylglutaryl-CoA + 2 NADH + 2 H(+) [RHEA:14833]
